Methylglyoxal degradation in Puccinia graminis f. sp. tritici CRL 75-36-700-3

Class: Secondary metabolite metabolism. Proteins placed by automatic annotation (unreviewed entries).

Sub-pathway: (R)-lactate from methylglyoxal
Step 1 of 2: lactoylglutathione lyase (EC 4.4.1.5). Genes: PGTG_04449 (E3K2C4)
  (R)-S-lactoylglutathione = methylglyoxal + glutathione [RHEA:19069]
Step 2 of 2: hydroxyacylglutathione hydrolase (EC 3.1.2.6). Genes: PGTG_02157 (E3JXC1)
  an S-(2-hydroxyacyl)glutathione + H2O = a 2-hydroxy carboxylate + glutathione + H(+) [RHEA:21864]
